Organism: Shewanella atlantica. Proteins placed by automatic annotation (unreviewed entries).

Sub-pathway: chorismate from D-erythrose 4-phosphate and phosphoenolpyruvate
Step 1 of 7: 3-deoxy-7-phosphoheptulonate synthase (EC 2.5.1.54). Genes: EKG39_18895 (A0A3S0KDL1), EKG39_04375 (A0A3S0KNU8), EKG39_03100 (A0A431WH05)
  D-erythrose 4-phosphate + phosphoenolpyruvate + H2O = 7-phospho-2-dehydro-3-deoxy-D-arabino-heptonate + phosphate [RHEA:14717]
Step 2 of 7: 3-dehydroquinate synthase (EC 4.2.3.4). Genes: aroB (EKG39_16355, A0A431W411)
  7-phospho-2-dehydro-3-deoxy-D-arabino-heptonate = 3-dehydroquinate + phosphate [RHEA:21968]
Step 3 of 7: 3-dehydroquinate dehydratase (EC 4.2.1.10). Genes: aroQ (EKG39_13625, A0A431W8U0)
  3-dehydroquinate = 3-dehydroshikimate + H2O [RHEA:21096]
Step 4 of 7: shikimate dehydrogenase (NADP(+)) (EC 1.1.1.25). Genes: aroE (EKG39_20550, A0A431VW70)
  shikimate + NADP(+) = 3-dehydroshikimate + NADPH + H(+) [RHEA:17737]
Step 5 of 7: shikimate kinase (EC 2.7.1.71). Genes: aroK (EKG39_16360, A0A3S0JW35)
  shikimate + ATP = 3-phosphoshikimate + ADP + H(+) [RHEA:13121]
Step 6 of 7: 3-phosphoshikimate 1-carboxyvinyltransferase (EC 2.5.1.19). Genes: aroA (EKG39_06760, A0A431WDL3)
  3-phosphoshikimate + phosphoenolpyruvate = 5-O-(1-carboxyvinyl)-3-phosphoshikimate + phosphate [RHEA:21256]
Step 7 of 7: chorismate synthase (EC 4.2.3.5). Genes: aroC (EKG39_00790, A0A3S0KTS8)
  5-O-(1-carboxyvinyl)-3-phosphoshikimate = chorismate + phosphate [RHEA:21020]

Pathway: chorismate biosynthesis (metabolic intermediate biosynthesis) in Shewanella atlantica.
